Molybdopterin biosynthesis in Fuscibacter oryzae

Class: Cofactor biosynthesis. Proteins placed by automatic annotation (unreviewed entries).

Member: molybdopterin synthase (EC 2.8.1.12). Genes: JI744_09005 (A0A8J7MSQ3)
  2 [molybdopterin-synthase sulfur-carrier protein]-C-terminal-Gly-aminoethanethioate + cyclic pyranopterin phosphate + H2O = molybdopterin + 2 [molybdopterin-synthase sulfur-carrier protein]-C-terminal Gly-Gly + 2 H(+) [RHEA:26333]
Member: molybdopterin molybdotransferase (EC 2.10.1.1). Genes: JI744_10840 (A0A8J7MSA4)
  adenylyl-molybdopterin + molybdate = Mo-molybdopterin + AMP + H(+) [RHEA:35047]
Member: GTP 3',8-cyclase (EC 4.1.99.22). Genes: moaA (JI744_03840, A0A8J7SRV8)
  GTP + AH2 + S-adenosyl-L-methionine = (8S)-3',8-cyclo-7,8-dihydroguanosine 5'-triphosphate + 5'-deoxyadenosine + L-methionine + A + H(+) [RHEA:49576]
Member: cyclic pyranopterin monophosphate synthase (EC 4.6.1.17). Genes: moaC (JI744_10835, A0A8J7MTB8)
  (8S)-3',8-cyclo-7,8-dihydroguanosine 5'-triphosphate = cyclic pyranopterin phosphate + diphosphate [RHEA:49580]
Other members. Genes: JI744_06350 (A0A8J7SUK4)
